Polypeptide chain elongation in Rubneribacter badeniensis

Class: Protein biosynthesis. Proteins placed by automatic annotation (unreviewed entries).

Other members. Genes: efp (C2L80_03500, A0A2K2U6T3)
